DNA damage response > base excision repair (BER) > methyladenine-DNA glycosylase (MAG)
Dioscorea dumetorum, MapMan bin assignment (PLAZA 5.0)

Identifier: 14.5.3
Parent bin: DNA damage response > base excision repair (BER)

Genes assigned to this bin (1):
- DDU440G0236
